Organism: Zostera marina
Source: MapMan bin assignment (PLAZA 5.0)

Protein (2):
Zosma05g24130, Zosma03g33480

Protein (2):
Zosma02g21430, Zosma06g27340

Protein (2):
Zosma05g32540 Zosma06g27620

MapMan bin: Cytoskeleton organisation > microtubular network > microtubule dynamics > microtubule (MT) plus-end-tracking
Identifier: 20.1.5.1
Parent bin: Cytoskeleton organisation > microtubular network > microtubule dynamics
Child terms with annotated genes: Cytoskeleton organisation > microtubular network > microtubule dynamics > microtubule (MT) plus-end-tracking > MT plus-end-tracking protein (EB1) (2); Cytoskeleton organisation > microtubular network > microtubule dynamics > microtubule (MT) plus-end-tracking > MT plus-end-tracking protein (GPT) (2); Cytoskeleton organisation > microtubular network > microtubule dynamics > microtubule (MT) plus-end-tracking > MT plus-end-tracking protein (SPR1) (2)
